Pathway: Fatty acid degradation - Methanococcus voltae
KEGG pathway mvo00071
Organism: Methanococcus voltae (Prokaryotes > Archaea > Methanobacteriota > Methanococcus)
The steps and any description are KEGG's general ones. This genome's genes are matched to them by orthology.
Class: Metabolism > Lipid metabolism

Reactions:
- 3-Oxohexanoyl-CoA <=> Butanoyl-CoA + Acetyl-CoA. Acetyl-CoA + Butanoyl-CoA <=> CoA + 3-Oxohexanoyl-CoA (R01177, EC 2.3.1.9). Catalysed by acetyl-CoA C-acetyltransferase: Mvol_0282.
- Acetoacetyl-CoA <=> Acetyl-CoA. 2 Acetyl-CoA <=> CoA + Acetoacetyl-CoA (R00238, EC 2.3.1.9). Catalysed by acetyl-CoA C-acetyltransferase: Mvol_0282.
